MapMan bin: RNA biosynthesis > transcriptional regulation > bZIP  transcription factor superfamily > transcription factor (HY5)
Species: Durio zibethinus
Database: MapMan bin assignment (PLAZA 5.0)
Identifier: 15.5.4.3
Parent bin: RNA biosynthesis > transcriptional regulation > bZIP  transcription factor superfamily

Genes assigned to this bin (2):
- Duzib168G0974
- Duzib187G1164
